nonaprenyl diphosphate biosynthesis II

Organism: Zea mays B73
Source: MaizeGDB_E2P2_B73 E2P2 pathway table (computationally predicted pathway/genome database)

Identifier: PWY-6520
Synonyms: solanesyl diphosphate biosynthesis; solanesyl pyrophosphate biosynthesis
Pathway class: Polyprenyl Biosynthesis
Linked pathways: (2E,6E)-farnesyl diphosphate -> trans, trans-farnesyl diphosphate biosynthesis
Evidence in the reference record: computational

Summary (from the reference record of this pathway):
Isoprenoids are among the most diverse and widely distributed natural compounds. They include both essential products (sterols, quinones, prenylated proteins, chlorophylls) and secondary metabolites (plant terpenoids and hormones) [PMID 15024605]. In this pathway all-trans-geranyl-geranyl diphosphate and multiple units of isopentenyl diphosphate (IPP) undergo a series of polymerizations to form a polyisoprenoid chain of nine units, known as all-trans-nonaprenyl diphosphate or solanesyl diphosphate. In most organisms, the enzyme that adds the isoprenyl units to form all-trans-nonaprenyl diphosphate prefers geranyl diphosphate, as described in nonaprenyl diphosphate biosynthesis I. However, the enzymes found in Arabidopsis thaliana were shown to prefer all-trans-geranyl-geranyl diphosphate [PMID 12437513]. Additional isoprenoid units are added to a maximal length that is determined by the specific synthase. Most organisms generate polyprenyl chains of predominantly one length. Once completed, the polyprenyl chain is incorporated into other molecules, such as quinones. However, the enzyme that attaches the polyprenyl chain to the quinone precursor molecule does not have a preference towards a particular length. Thus, the length of the polyprenyl chain in the mature quinone molecule is determined by the predominant polyprenyl diphosphate synthase enzyme of the organism. Quinones with nine isoprenyl units in the side chains are very common. They are the predominant form of plastoquinones, found in green plants and cyanobacteria, and are the major quinones in some large Gram-negative and Gram-positive genera, including the Pseudomonads and the Streptococci. Nine-isoprenyl quinones are also found in many animals, including the rat. Arabidopsis thaliana col possesses two alleles of solanesyl diphosphate synthases - SPS2 supplies the precursor of the plastoquinone side-chain, while SPS1 contributes to the biosynthesis of the ubiquinone side-chain [PMID 15784989]. A third view of the pathway (PWY-5805-ARA) shows FPP as the starting compound and explicitly depicts the intermediate compounds.

Steps:
1. geranylgeranyl diphosphate + 5 3-methylbut-3-en-1-yl diphosphate => all-trans-nonaprenyl diphosphate + 5 diphosphate (EC 2.5.1.85; RXN-11486)
   enzyme: all-trans-nonaprenyl-diphosphate synthase [geranylgeranyl-diphosphate specific], encoded by Zm00001eb297120

Genes (1): Zm00001eb297120
